MapMan bin: Photosynthesis > photophosphorylation > photosystem II > PS-II complex > reaction center complex > component D2/PsbD
Species: Solanum tuberosum
Database: MapMan bin assignment (PLAZA 5.0)
Identifier: 1.1.1.2.1.2
Parent bin: Photosynthesis > photophosphorylation > photosystem II > PS-II complex > reaction center complex

Genes assigned to this bin (2):
- PGSC0003DMG400017258
- PGSC0003DMG400001746
